Alcoholic liver disease - Lipotes vexillifer (Yangtze River dolphin)
KEGG pathway lve04936
Organism: Lipotes vexillifer (Yangtze River dolphin) (Eukaryotes > Animals > Mammals > Artiodactyla)
Projected from a reference pathway through KEGG orthologs, so not all of it need apply to this organism.
Class: Human Diseases > Endocrine and metabolic disease

Alcoholic liver disease (ALD) refers to the damages to the liver and its functions due to alcohol overconsumption. It ranges from simple steatosis to steatohepatitis, cirrhosis, and even hepatocellular carcinoma. Alcohol consumption promotes liver inflammation by increasing the translocation of gut-derived endotoxins to the portal circulation and activating Kupffer cells to produce TNF-alpha through the LPS/Toll like receptor (TLR) 4 pathways. TNF-alpha induces hepatocellular damage. When alcohol intake is chronic and heavy, steatosis is caused via generation of acetaldehyde, reactive oxygen species (ROS) and ER stress. ROS inhibits key hepatic transcriptional regulators such as AMP-activated kinase (AMPK) and peroxisome proliferator-activated receptor alpha (PPAR-alpha), which are responsible for fatty acid oxidation and export via ACC and CPT-1. The blockade of AMPK also leads to overexpression of SREBP-1, resulting in an increase of de novo lipogenesis. Moreover, excessive intracellular ROS production induced by ethanol and its metabolite have a critical role in ethanol-induced apoptosis, which may be the critical process in the exacerbation of ALD. It is inferred that the apoptotic signal derived from ROS that was produced by NOX, is mainly transduced through the JNK and p38 MAPK pathways.

Interactions and regulation (reference wiring, genes placed by orthology):
C2 activates C3.
C3 activates C3AR1.
C3AR1 indirectly activates NFKB1/RELA.
NFKB1/RELA has lost its interaction with NFKBIA.
NFKB1/RELA induces expression of TNF, IL1B, IL6, IL12A/IL12B and CXCL8.
C4A activates C3.
C5 activates C5AR1.
C5AR1 indirectly activates NFKB1/RELA.
CD14 activates TLR4.
TLR4 activates the complex of MYD88 + TIRAP.
Ethanol activates C1QA/C1QB/C1QC.
Ethanol indirectly activates IL17A/103083892 [IL17A].
IL17A/103083892 [IL17A] activates the complex of IL17RA + IL17RC.
The complex of IL17RA + IL17RC indirectly activates NFKBIA.
The complex of LY96 + TLR4 activates TICAM1.
TICAM1 activates the complex of TRAF3 + TRAF6.
MYD88 activates the complex of IRAK1 + IRAK4.
The complex of IRAK1 + IRAK4 activates TRAF6.
TRAF6 activates the complex of MAP3K7 + TAB1 + TAB2.
The complex of MAP3K7 + TAB1 + TAB2 activates CHUK/IKBKB/IKBKG by phosphorylation.
CHUK/IKBKB/IKBKG phosphorylates NFKBIA.
TRAF3 activates the complex of TBK1 + IKBKE.
The complex of TBK1 + IKBKE activates IRF3 by phosphorylation.
IRF3 induces expression of 103068617 [IFNA] group (103068617 [IFNA], 103069181 [IFNA], 103069739 [IFNA], 103073219 [IFNA], 103090661 [IFNA], 103091202 [IFNA]) and IFNB1.
NFKB1/RELA induces expression of 103071404 [CXCL1_2_3]/103071675 [CXCL1_2_3]/103071959 [CXCL1_2_3].
FASLG activates FAS.
FAS activates FADD.
FADD activates CASP8.
CASP8 activates CASP3.
TNF activates TNFRSF1A.
TNFRSF1A activates the complex of FADD + TRADD and the complex of RIPK1 + TRADD.
TNFRSF1A indirectly activates SREBF1.
The complex of FADD + TRADD activates CASP8.
The complex of RIPK1 + TRADD activates the complex of MAP3K7 + TAB3 + TAB2.
The complex of MAP3K7 + TAB3 + TAB2 activates CHUK/IKBKB/IKBKG by phosphorylation.
SREBF1 indirectly activates SREBF1.
SREBF1 induces expression of FASN, ACACA, SCD/SCD5 and LPIN3/LPIN1/LPIN2.
TRA2B/TRA2A activates LPIN3/LPIN1/LPIN2.
LPIN3/LPIN1/LPIN2 activates the complex of PPARA + PPARGC1A.
LPIN3/LPIN1/LPIN2 inhibits SREBF1.
The complex of PPARA + PPARGC1A induces expression of CPT1A, ACADVL, ACADM, ACOX1/ACOX3 and FABP1.
ADIPOQ activates ADIPOR1/ADIPOR2.
ADIPOR1/ADIPOR2 indirectly activates Calcium cation.
Calcium cation activates CAMKK2.
CAMKK2 activates PRKAA2 group (PRKAA2, PRKAA1, PRKAB1, PRKAB2, PRKAG1, PRKAG2, PRKAG3) by phosphorylation.
PRKAA2 group activates PPARGC1A and MLYCD by phosphorylation.
PRKAA2 group inhibits ACACB and ACACA by phosphorylation.
PRKAA2 group activates NAD+.
PRKAA2 group indirectly inhibits SREBF1.
NAD+ activates SIRT1.
Ethanol indirectly inhibits ADIPOR1/ADIPOR2 and PRKAA2 group.
Ethanol activates NOX4.
NOX4 activates Reactive oxygen species.
Reactive oxygen species inhibits AKT3/AKT1/AKT2.
Reactive oxygen species activates MAP2K3/103081641 [MAP2K6] and MAP3K14.
AKT3/AKT1/AKT2 activates CTNNB1 by phosphorylation.
AKT3/AKT1/AKT2 inhibits GSK3B by phosphorylation.
GSK3B inhibits CTNNB1 by phosphorylation.
CTNNB1 activates TCF7 group (TCF7, TCF7L1, TCF7L2, LEF1).
TCF7 group induces expression of CCND1.
MAP2K3/103081641 [MAP2K6] activates MAPK12 group (MAPK12, MAPK14, MAPK13, MAPK11).
MAP3K14 activates CHUK/IKBKB/IKBKG.
NFKBIA has lost its interaction with RELA/NFKB1.
Acetaldehyde indirectly inhibits PRKAA2 group.
Malonyl-CoA inhibits CPT1A/CPT1B/CPT1C.
Reactive oxygen species indirectly inhibits PRKAA2 group.
MAP2K4/MAP2K7 activates MAPK10/MAPK8/MAPK9 by phosphorylation.

Genes:
LBP (103068485): lipopolysaccharide-binding protein [K05399]
103068617: interferon alpha-1-like [K05414]
NFKB1 (103068644): nuclear factor NF-kappa-B p105 subunit isoform X1 [K02580]
CPT1A (103068754): carnitine O-palmitoyltransferase 1, liver isoform isoform X1 [K08765; EC 2.3.1.21]
TCF7L2 (103068781): transcription factor 7-like 2 [K04491]
LEF1 (103068879): lymphoid enhancer-binding factor 1 isoform X1 [K04492]
AKT3 (103068921): RAC-gamma serine/threonine-protein kinase isoform X1 [K04456; EC 2.7.11.1]
MLYCD (103068972): malonyl-CoA decarboxylase, mitochondrial [K01578; EC 4.1.1.9]
NFKBIA (103069029): NF-kappa-B inhibitor alpha [K04734]
103069181: interferon alpha-1-like [K05414]
PRKAA2 (103069202): 5'-AMP-activated protein kinase catalytic subunit alpha-2 [K07198; EC 2.7.11.31]
TCF7L1 (103069353): transcription factor 7-like 1 [K04490]
LPIN3 (103069680): phosphatidate phosphatase LPIN3 [K15728; EC 3.1.3.4]
103069739: interferon alpha-1-like [K05414]
LY96 (103069819): lymphocyte antigen 96 [K05400]
FABP1 (103070063): fatty acid-binding protein, liver [K08750]
TRADD (103070103): tumor necrosis factor receptor type 1-associated DEATH domain protein [K03171]
IRF3 (103070943): interferon regulatory factor 3 isoform X1 [K05411]
TRA2B (103071176): transformer-2 protein homolog beta [K12897]
103071404: uncharacterized protein LOC103071404 [K05505]
C2 (103071578): complement C2 isoform X1 [K01332; EC 3.4.21.43]
103071675: growth-regulated alpha protein-like [K05505]
SREBF1 (103071798): sterol regulatory element-binding protein 1 isoform X1 [K07197]
103071959: growth-regulated protein homolog beta-like [K05505]
ADH4 (103072325): LOW QUALITY PROTEIN: alcohol dehydrogenase 4 (class II), pi polypeptide [K13980; EC 1.1.1.1]
TNFRSF1A (103072461): tumor necrosis factor receptor superfamily member 1A [K03158]
ADH7 (103072605): LOW QUALITY PROTEIN: alcohol dehydrogenase class 4 mu/sigma chain [K13951; EC 1.1.1.1]
TICAM1 (103073041): TIR domain-containing adapter molecule 1 [K05842]
FASLG (103073066): tumor necrosis factor ligand superfamily member 6 [K04389]
CPT1C (103073152): carnitine O-palmitoyltransferase 1, brain isoform [K19524; EC 2.3.1.21]
103073219: LOW QUALITY PROTEIN: interferon alpha-8-like [K05414]
ADIPOR1 (103073403): adiponectin receptor protein 1 [K07297]
PPARGC1A (103073461): peroxisome proliferator-activated receptor gamma coactivator 1-alpha isoform X1 [K07202]
CPT1B (103073664): carnitine O-palmitoyltransferase 1, muscle isoform isoform X1 [K19523; EC 2.3.1.21]
IFNB1 (103073772): interferon beta-2-like [K05415]
CASP3 (103073819): caspase-3 [K02187; EC 3.4.22.56]
TCF7 (103074150): transcription factor 7 [K02620]
IRAK1 (103074326): interleukin-1 receptor-associated kinase 1 [K04730; EC 2.7.11.1]
TAB2 (103074334): TGF-beta-activated kinase 1 and MAP3K7-binding protein 2 [K04404]
ALDH1B1 (103074413): LOW QUALITY PROTEIN: aldehyde dehydrogenase X, mitochondrial [K00128; EC 1.2.1.3]
ACOX1 (103074495): LOW QUALITY PROTEIN: peroxisomal acyl-coenzyme A oxidase 1 [K00232; EC 1.3.3.6]
TLR4 (103074659): toll-like receptor 4 [K10160]
GSK3B (103074757): glycogen synthase kinase-3 beta isoform X1 [K03083; EC 2.7.11.26]
PRKAA1 (103074848): 5'-AMP-activated protein kinase catalytic subunit alpha-1 isoform X1 [K07198; EC 2.7.11.31]
IKBKG (103074882): NF-kappa-B essential modulator isoform X1 [K07210]
MAP3K7 (103075340): mitogen-activated protein kinase kinase kinase 7-like isoform X1 [K04427; EC 2.7.11.25]
ALDH2 (103075877): aldehyde dehydrogenase, mitochondrial-like isoform X1 [K00128; EC 1.2.1.3]
AKT1 (103076365): RAC-alpha serine/threonine-protein kinase isoform X1 [K04456; EC 2.7.11.1]
IL17RA (103076883): interleukin-17 receptor A [K05164]
CASP8 (103077054): caspase-8 [K04398; EC 3.4.22.61]
ACADVL (103077095): very long-chain specific acyl-CoA dehydrogenase, mitochondrial isoform X1 [K09479; EC 1.3.8.9]
MAPK12 (103077530): mitogen-activated protein kinase 12 [K04441; EC 2.7.11.24]
FASN (103077747): fatty acid synthase [K00665; EC 2.3.1.85]
IL17RC (103077793): interleukin-17 receptor C isoform X1 [K05166]
MAPK14 (103078049): mitogen-activated protein kinase 14 isoform X1 [K04441; EC 2.7.11.24]
TIRAP (103078296): toll/interleukin-1 receptor domain-containing adapter protein [K05403]
CTNNB1 (103078301): catenin beta-1 isoform X1 [K02105]
ADIPOQ (103078347): adiponectin [K07296]
CD14 (103078399): monocyte differentiation antigen CD14 [K04391]
ACADM (103078419): medium-chain specific acyl-CoA dehydrogenase, mitochondrial [K00249; EC 1.3.8.7]
MAPK13 (103078710): mitogen-activated protein kinase 13 [K04441; EC 2.7.11.24]
MAPK10 (103078792): mitogen-activated protein kinase 10 isoform X1 [K04440; EC 2.7.11.24]
PRKAG1 (103079195): 5'-AMP-activated protein kinase subunit gamma-1 isoform X1 [K07200]
IL12A (103079299): LOW QUALITY PROTEIN: interleukin-12 subunit alpha [K05406]
PRKAG2 (103079471): 5'-AMP-activated protein kinase subunit gamma-2 isoform X1 [K07200]
PRKAG3 (103079524): 5'-AMP-activated protein kinase subunit gamma-3 isoform X1 [K07200]
LPIN1 (103079861): phosphatidate phosphatase LPIN1 isoform X1 [K15728; EC 3.1.3.4]
RIPK1 (103079935): receptor-interacting serine/threonine-protein kinase 1 [K02861; EC 2.7.11.1]
FAS (103080104): tumor necrosis factor receptor superfamily member 6 [K04390]
SIRT1 (103080304): LOW QUALITY PROTEIN: NAD-dependent protein deacetylase sirtuin-1 [K11411; EC 2.3.1.286]
FADD (103080339): FAS-associated death domain protein [K02373]
ALDH9A1 (103080404): 4-trimethylaminobutyraldehyde dehydrogenase isoform X1 [K00149; EC 1.2.1.47, 1.2.1.3]
IRAK4 (103080704): interleukin-1 receptor-associated kinase 4 isoform X1 [K04733; EC 2.7.11.1]
IKBKE (103080924): inhibitor of nuclear factor kappa-B kinase subunit epsilon isoform X1 [K07211; EC 2.7.11.10]
C3AR1 (103081469): C3a anaphylatoxin chemotactic receptor [K04009]
IL6 (103081545): LOW QUALITY PROTEIN: interleukin-6 [K05405]
103081641: LOW QUALITY PROTEIN: dual specificity mitogen-activated protein kinase kinase 6-like [K04433; EC 2.7.12.2]
TBK1 (103081814): serine/threonine-protein kinase TBK1 isoform X1 [K05410; EC 2.7.11.10]
MAP3K14 (103082490): mitogen-activated protein kinase kinase kinase 14 [K04466; EC 2.7.11.25]
PPARA (103083032): peroxisome proliferator-activated receptor alpha [K07294]
NOX4 (103083150): NADPH oxidase 4 isoform X1 [K21423; EC 1.6.3.-]
MAPK11 (103083209): mitogen-activated protein kinase 11 [K04441; EC 2.7.11.24]
TNF (103083231): tumor necrosis factor [K03156]
IL17A (103083295): interleukin-17A [K05489]
ALDH3A2 (103083613): fatty aldehyde dehydrogenase [K00128; EC 1.2.1.3]
C3 (103083690): complement C3 [K03990]
IL12B (103083704): interleukin-12 subunit beta [K05425]
103083892: interleukin-17A-like [K05489]
TAB1 (103084128): TGF-beta-activated kinase 1 and MAP3K7-binding protein 1 [K04403]
TAB3 (103084326): TGF-beta-activated kinase 1 and MAP3K7-binding protein 3 [K12793]
FOXO3 (103084467): forkhead box protein O3 [K09408]
TRAF3 (103084510): TNF receptor-associated factor 3 isoform X1 [K03174]
MAPK8 (103084630): mitogen-activated protein kinase 8 isoform X1 [K04440; EC 2.7.11.24]
TRA2A (103084745): transformer-2 protein homolog alpha isoform X1 [K12897]
AKT2 (103084975): RAC-beta serine/threonine-protein kinase isoform X1 [K04456; EC 2.7.11.1]
CHUK (103085220): inhibitor of nuclear factor kappa-B kinase subunit alpha [K04467; EC 2.7.11.10]
PRKAB1 (103085288): 5'-AMP-activated protein kinase subunit beta-1 [K07199]
C5 (103085597): LOW QUALITY PROTEIN: complement C5 [K03994]
CXCL8 (103086219): interleukin-8 [K10030]
C1QB (103086274): complement C1q subcomponent subunit B [K03987]
SCD (103086439): acyl-CoA desaturase [K00507; EC 1.14.19.1]
C1QC (103086559): complement C1q subcomponent subunit C [K03988]
CYP2E1 (103086718): cytochrome P450 family 2 subfamily E1 [K07415; EC 1.14.14.-]
ADIPOR2 (103086786): adiponectin receptor protein 2 [K07297]
C1QA (103086829): complement C1q subcomponent subunit A [K03986]
FOXO1 (103086905): forkhead box protein O1 [K07201]
ALDH7A1 (103087111): alpha-aminoadipic semialdehyde dehydrogenase isoform X1 [K14085; EC 1.2.1.31, 1.2.1.8, 1.2.1.3]
ADH5 (103087112): alcohol dehydrogenase class-3 [K00121; EC 1.1.1.284, 1.1.1.1]
RELA (103087304): transcription factor p65 isoform X1 [K04735]
LPIN2 (103087645): phosphatidate phosphatase LPIN2 isoform X1 [K15728; EC 3.1.3.4]
103087664: alcohol dehydrogenase E chain-like [K13951; EC 1.1.1.1]
MAPK9 (103087676): mitogen-activated protein kinase 9 isoform X1 [K04440; EC 2.7.11.24]
C4A (103087928): complement C4-A [K03989]
SCD5 (103088062): stearoyl-CoA desaturase 5 [K00507; EC 1.14.19.1]
MYD88 (103088205): myeloid differentiation primary response protein MyD88 isoform X1 [K04729]
IKBKB (103088633): inhibitor of nuclear factor kappa-B kinase subunit beta [K07209; EC 2.7.11.10]
C5AR1 (103088737): C5a anaphylatoxin chemotactic receptor 1 [K04010]
TRAF6 (103088795): TNF receptor-associated factor 6-like [K03175; EC 2.3.2.27]
PRKAB2 (103089470): 5'-AMP-activated protein kinase subunit beta-2 [K07199]
ACOX3 (103089784): LOW QUALITY PROTEIN: peroxisomal acyl-coenzyme A oxidase 3 [K00232; EC 1.3.3.6]
ACACB (103089998): acetyl-CoA carboxylase 2 [K01946; EC 6.4.1.2, 6.3.4.14, 2.1.3.15]
CAMKK2 (103090099): calcium/calmodulin-dependent protein kinase kinase 2 isoform X1 [K07359; EC 2.7.11.17]
CCND1 (103090612): G1/S-specific cyclin-D1 [K04503]
103090661: interferon alpha-1-like [K05414]
IL1B (103090784): interleukin-1 beta [K04519]
ALDH16A1 (103091039): aldehyde dehydrogenase family 16 member A1 isoform X1 [K00128; EC 1.2.1.3]
103091202: interferon alpha-1-like [K05414]
MAP2K4 (103091203): dual specificity mitogen-activated protein kinase kinase 4 isoform X1 [K04430; EC 2.7.12.2]
ACACA (103091411): acetyl-CoA carboxylase 1 isoform X1 [K11262; EC 6.4.1.2, 6.3.4.14, 2.1.3.15]
MAP2K7 (103091499): dual specificity mitogen-activated protein kinase kinase 7 isoform X1 [K04431; EC 2.7.12.2]
MAP2K3 (103091611): dual specificity mitogen-activated protein kinase kinase 3 [K04432; EC 2.7.12.2]

Compounds on the reference map, across all species:
NAD+; NADPH; NADP+; Acetyl-CoA; Acetate; Acyl-CoA; Calcium cation; Malonyl-CoA; Acetaldehyde; Ethanol; Reactive oxygen species

Diseases:
Alcoholic liver disease (H02516)

Related pathways:
Fatty acid biosynthesis; Fatty acid degradation; Biosynthesis of unsaturated fatty acids; Spliceosome; MAPK signaling pathway; NF-kappa B signaling pathway; AMPK signaling pathway; Apoptosis; Wnt signaling pathway; Complement and coagulation cascades; Toll-like receptor signaling pathway; IL-17 signaling pathway; TNF signaling pathway; Adipocytokine signaling pathway; Alcoholism; Hepatocellular carcinoma
